Pathway: Protein export - Phaeodactylum tricornutum
KEGG pathway pti03060
Organism: Phaeodactylum tricornutum (Eukaryotes > Protists > Stramenopiles > Diatoms)
Projected from a reference pathway through KEGG orthologs, so not all of it need apply to this organism.
Class: Genetic Information Processing > Folding, sorting and degradation

[Genes]
- PHATRDRAFT_43657: hypothetical protein [K03217]
- PHATRDRAFT_9161: hypothetical protein [K03217]
- secA (PHATRDRAFT_9327): nuclear-encoded-like protein of plastid sec [K03070; EC 7.4.2.8]
- PHATRDRAFT_35185: hypothetical protein [K03106; EC 3.6.5.4]
- PHATR_13417: hypothetical protein [K03106; EC 3.6.5.4]
- Sec61alpha (PHATRDRAFT_56443): transport protein Sec61 alpha subunit [K10956]
- PHATRDRAFT_17885: hypothetical protein [K07342]
- PHATRDRAFT_47099: hypothetical protein [K12275]
- PHATRDRAFT_27039: hypothetical protein [K09540]
- BiP (PHATRDRAFT_54246): ER luminal binding protein precursor [K09490; EC 5.6.1.10]
- PHATRDRAFT_48508: hypothetical protein [K03108]
- PHATRDRAFT_48430: hypothetical protein [K03107]
- PHATRDRAFT_44439: hypothetical protein [K03105]
- PHATRDRAFT_14212: hypothetical protein [K13431]
- PHATRDRAFT_22896: hypothetical protein [K01551; EC 7.3.2.7, 7.3.-.-]
- PHATRDRAFT_32803: hypothetical protein [K01551; EC 7.3.2.7, 7.3.-.-]
- PHATRDRAFT_52200: hypothetical protein [K03116]
- PHATRDRAFT_9241: hypothetical protein [K03100; EC 3.4.21.89]
- Spc12 (PHATRDRAFT_13921): signal peptidase 12 kDa subunit [K12946; EC 3.4.-.-]
- PHATRDRAFT_15399: hypothetical protein [K12947; EC 3.4.-.-]
- PHATR_18533: hypothetical protein [K12948; EC 3.4.-.-]
- PHATRDRAFT_51280: hypothetical protein [K13280; EC 3.4.21.89]
- PHATRDRAFT_10934: hypothetical protein [K09647; EC 3.4.21.-]
